One subsystem of EMBL GEMs Kocuria polaris CMS 76or, a genome-scale metabolic model of Kocuria polaris CMS 76or: 4 reactions and 1 gene.
The model file names no subsystems; reactions are grouped by the subsystem or pathway that their identifiers have in BiGG, VMH, KEGG or MetaCyc, so a group may be only a fragment of its pathway.

1. 3 Hydroxyacyl ACPCoA Transacylase
   (R)-3-Hydroxydecanoyl-[acyl-carrier protein] + CoA <=> Acyl carrier protein + (R)-Hydroxydecanoyl-CoA  (cytosol)

2. 3 Hydroxyacyl ACPCoA Transacylase
   (R)-3-Hydroxydodecanoyl-[acyl-carrier protein] + CoA <=> Acyl carrier protein + (R)-3-Hydroxydodecanoyl-CoA  (cytosol)

3. R  Hydroxyacyl CoANADP oxidoreductase
   3-Oxododecanoyl-CoA + H+ + NADPH <=> NADP+ + (R)-3-Hydroxydodecanoyl-CoA  (cytosol)
   Genes: WP_035926423.1

4. 3R  3 Hydroxyacyl CoANADP oxidoreductase, EC 1.1.1.36
   3-Oxodecanoyl-CoA + H+ + NADPH <=> NADP+ + (R)-Hydroxydecanoyl-CoA  (cytosol)
   Genes: WP_035926423.1

Subsystem: PHAs Metabolism